One subsystem of Gut microbiome atlas model msp_0181, a genome-scale metabolic model of unclassified Marvinbryantia (metagenomic species pangenome msp_0181): 16 reactions.
The model file names no subsystems; reactions are grouped by the subsystem or pathway that their identifiers have in BiGG, VMH, KEGG or MetaCyc, so a group may be only a fragment of its pathway.

1. L-Glutamate:NADP+ oxidoreductase (deaminating), EC 1.4.1.3, 1.4.1.4
   NADPH + NH3 + 2-Oxoglutarate + H+ -> H2O + NADP + L-Glutamate  (cytosol)

2. L-Glutamate:ammonia ligase (ADP-forming), EC 6.3.1.2
   ATP + NH3 + L-Glutamate -> ADP + Phosphate + L-Glutamine + H+  (cytosol)

3. L-Glutamate:NADP+ oxidoreductase (transaminating), EC 1.4.1.13
   NADPH + 2-Oxoglutarate + L-Glutamine + H+ -> NADP + 2 L-Glutamate  (cytosol)

4. L-Alanine:2-oxoglutarate aminotransferase, EC 2.6.1.2
   2-Oxoglutarate + L-Alanine <-> Pyruvate + L-Glutamate  (cytosol)

5. L-Aspartate:2-oxoglutarate aminotransferase, EC 2.6.1.1
   2-Oxoglutarate + L-Aspartate <-> L-Glutamate + Oxaloacetate  (cytosol)

6. 4-Aminobutanoate:2-oxoglutarate aminotransferase, EC 2.6.1.19
   2-Oxoglutarate + GABA <-> L-Glutamate + 4-Oxobutanoate  (cytosol)

7. Succinate-semialdehyde:NAD+ oxidoreductase, EC 1.2.1.16, 1.2.1.24
   H2O + NAD + 4-Oxobutanoate -> NADH + Succinate + 2 H+  (cytosol)

8. Succinate-semialdehyde:NADP+ oxidoreductase, EC 1.2.1.16
   H2O + NADP + 4-Oxobutanoate -> NADPH + Succinate + 2 H+  (cytosol)

9. L-Glutamine amidohydrolase, EC 3.5.1.2, 3.5.1.38, 6.3.5.5
   H2O + L-Glutamine -> NH3 + L-Glutamate  (cytosol)

10. L-aspartate:L-glutamine amido-ligase (AMP-forming), EC 6.3.5.4
   H2O + ATP + L-Aspartate + L-Glutamine -> PPi + AMP + L-Glutamate + L-Asparagine  (cytosol)

11. L-Asparagine amidohydrolase, EC 3.5.1.1, 3.5.1.38
   H2O + L-Asparagine -> NH3 + L-Aspartate  (cytosol)

12. L-Aspartic acid:oxygen oxidoreductase (deaminating), EC 1.4.3.2, 1.4.3.16
   H2O + O2 + L-Aspartate -> NH3 + H2O2 + Oxaloacetate  (cytosol)

13. L-Aspartate:ammonia ligase (AMP-forming), EC 6.3.1.1
   ATP + NH3 + L-Aspartate -> PPi + AMP + L-Asparagine  (cytosol)

14. L-Citrulline:L-aspartate ligase (AMP-forming), EC 6.3.4.5
   ATP + L-Aspartate + Citrulline <-> PPi + AMP + L-Argininosuccinate  (cytosol)

15. N-(L-Argininosuccinate) arginie-lyase, EC 4.3.2.1
   L-Argininosuccinate -> L-Arginine + Fumarate  (cytosol)

16. L-Glutamine:D-fructose-6-phosphate aminotransferase (hexose, EC 2.6.1.16
   L-Glutamine + D-fructose-6-phosphate -> L-Glutamate + D-Glucosamine phosphate  (cytosol)

Subsystem: Alanine, aspartate and glutamate metabolism